Organism: Sphingomonas dokdonensis. Proteins placed by automatic annotation (unreviewed entries).

Sub-pathway: pyridoxal 5'-phosphate from pyridoxine 5'-phosphate
Step 1 of 1: pyridoxal 5'-phosphate synthase (EC 1.4.3.5). Genes: pdxH (SPDO_28150, A0A245ZFB9)
  pyridoxine 5'-phosphate + O2 = pyridoxal 5'-phosphate + H2O2 [RHEA:15149]
  pyridoxamine 5'-phosphate + O2 + H2O = pyridoxal 5'-phosphate + H2O2 + NH4(+) [RHEA:15817]

Pathway: pyridoxal 5'-phosphate salvage (cofactor metabolism) in Sphingomonas dokdonensis.
